Gut microbiome atlas model msp_1732: Butanoate metabolism
Organism: unclassified Prevotella (metagenomic species pangenome msp_1732)
5 reactions.
The model file names no subsystems; reactions are grouped by the subsystem or pathway that their identifiers have in BiGG, VMH, KEGG or MetaCyc, so a group may be only a fragment of its pathway.

1. butyraldehyde:NAD+ oxidoreductase (CoA-acetylating) (rxn00869), EC 1.2.1.10, 1.2.1.57
   NAD + CoA + Butanal => NADH + H+ + Butyryl-CoA  (cytosol)

2. 4-Hydroxybutanoate:NAD+ oxidoreductase (rxn01201), EC 1.1.1.61
   NADH + H+ + 4-Oxobutanoate => NAD + 4-Hydroxybutanoate  (cytosol)

3. acetyl-CoA: 4-hydroxybutanoate CoA transferase (rxn03641), EC 2.8.3.-
   Acetyl-CoA + 4-Hydroxybutanoate <=> Acetate + 4-Hydroxybutyryl-CoA  (cytosol)

4. 4-hydroxybutyryl-CoA dehydratase (rxn03642), EC 4.2.1.120
   4-Hydroxybutyryl-CoA <=> H2O + 3-Butenoyl-CoA  (cytosol)

5. Vinylacetyl-CoA delta3-delta2-isomerase (rxn02171), EC 5.3.3.3
   3-Butenoyl-CoA <=> Crotonyl-CoA  (cytosol)